alpha-Linolenic acid metabolism - Azotobacter vinelandii DJ
KEGG pathway avn00592
Organism: Azotobacter vinelandii DJ (Prokaryotes > Bacteria > other Gammaproteobacteria > Azotobacter)
Derived from the reference map by orthology, which does not show that the pathway is active here.
Class: Metabolism > Lipid metabolism

[Reactions]
3-Oxo-OPC8-CoA => OPC6-CoA. OPC6-CoA + Acetyl-CoA <=> CoA + 3-Oxo-OPC8-CoA (R07891, EC 2.3.1.16). Catalysed by acetyl-CoA acyltransferase: fadA (Avin_14450).
3-Oxo-OPC6-CoA => OPC4-CoA. OPC4-CoA + Acetyl-CoA <=> CoA + 3-Oxo-OPC6-CoA (R07895, EC 2.3.1.16). Catalysed by acetyl-CoA acyltransferase: fadA.
3-Oxo-OPC4-CoA => (+)-7-Isojasmonic acid CoA. (+)-7-Isojasmonic acid CoA + Acetyl-CoA <=> CoA + 3-Oxo-OPC4-CoA (R07899, EC 2.3.1.16). Catalysed by acetyl-CoA acyltransferase: fadA.
